One subsystem of EMBL GEMs Pusillimonas noertemannii BS8, a genome-scale metabolic model of Pusillimonas noertemannii BS8: 13 reactions and 9 genes.
The model file names no subsystems; reactions are grouped by the subsystem or pathway that their identifiers have in BiGG, VMH, KEGG or MetaCyc, so a group may be only a fragment of its pathway.

reaction | equation | compartment | EC | gene rule | PMID
N-Acetylneuraminate pyruvate-lyase | N-Acetyl-D-mannosamine + H2O + Phosphoenolpyruvate -> N-Acetylneuraminate + Phosphate | cytosol | 2.5.1.56 | WP_017523753.1 | -
Murein D,D-carboxypeptidase (murein5p3p) (periplasm) | H2O + Two linked disacharide pentapeptide and tripeptide murein units (uncrosslinked, middle of chain) -> D-Alanine + Two linked disacharide tetrapeptide and tripeptide murein units (uncrosslinked, middle of chain) | periplasm | 3.4.16.4 | WP_040549424.1 or WP_083851328.1 | -
Murein L,D-carboxypeptidase (murein4p3p) (periplasm) | H2O + Two linked disacharide tetrapeptide and tripeptide murein units (uncrosslinked, middle of chain) -> D-Alanine + Two linked disacharide tripeptide murein units (uncrosslinked, middle of chain) | periplasm | 3.4.17.13 | - | -
Murein polymerizing transglycosylase | 2 Undecaprenyl-diphospho-N-acetylmuramoyl-(N-acetylglucosamine)-L-ala-D-glu-meso-2,6-diaminopimeloyl-D-ala-D-ala [cytosol] -> 2 H+ [cytosol] + 2 Undecaprenyl diphosphate [cytosol] + Two linked disacharide pentapeptide murein units (uncrosslinked, middle of chain) [periplasm] | several | - | WP_017523226.1 or WP_026067858.1 or (WP_017523226.1 and WP_017523688.1) | -
Murein crosslinking transpeptidase 1A:(A2pm->D-ala) (periplasm) | Two linked disacharide pentapeptide murein units (uncrosslinked, middle of chain) -> D-Alanine + Two disacharide linked murein units, pentapeptide crosslinked tetrapeptide (A2pm->D-ala) (middle of chain) | periplasm | - | WP_017524754.1 or WP_017525314.1 | -
Murein D,D-carboxypeptidase (murein5px4p) (periplasm) | H2O + Two disacharide linked murein units, pentapeptide crosslinked tetrapeptide (A2pm->D-ala) (middle of chain) -> D-Alanine + Two disacharide linked murein units, tetrapeptide corsslinked tetrapeptide (A2pm->D-ala) (middle of chain) | periplasm | 3.4.16.4 | WP_040549424.1 or WP_083851328.1 | -
Murein L,D-carboxypeptidase (murein5px4p) (periplasm) | H2O + Two disacharide linked murein units, pentapeptide crosslinked tetrapeptide (A2pm->D-ala) (middle of chain) -> D-Alanyl-D-alanine + Two disacharide linked murein units, tripeptide crosslinked tetrapeptide (A2pm->D-ala) (middle of chain) | periplasm | 3.4.17.13 | - | -
Murein crosslinking transpeptidase 1B:(A2pm->A2pm) (periplasm) | Two linked disacharide pentapeptide murein units (uncrosslinked, middle of chain) -> D-Alanyl-D-alanine + Two disacharide linked murein units, pentapeptide corsslinked tripeptide (A2pm->A2pm) (middle of chain) | periplasm | - | - | -
Murein D,D-carboxypeptidase (murein5p5p) (periplasm) | H2O + Two linked disacharide pentapeptide murein units (uncrosslinked, middle of chain) -> D-Alanine + Two linked disacharide pentapeptide and tetrapeptide murein units (uncrosslinked, middle of chain) | periplasm | 3.4.16.4 | WP_040549424.1 or WP_083851328.1 | -
Murein D,D-carboxypeptidase (murein5p4p) (periplasm) | H2O + Two linked disacharide pentapeptide and tetrapeptide murein units (uncrosslinked, middle of chain) -> D-Alanine + Two linked disacharide tetrapeptide murein units (uncrosslinked, middle of chain) | periplasm | 3.4.16.4 | WP_040549424.1 or WP_083851328.1 | -
Murein polymerizing transglycosylase 2 (three linked units) | Undecaprenyl-diphospho-N-acetylmuramoyl-(N-acetylglucosamine)-L-ala-D-glu-meso-2,6-diaminopimeloyl-D-ala-D-ala [cytosol] + Two linked disacharide pentapeptide murein units (uncrosslinked, middle of chain) [periplasm] -> H+ [cytosol] + Undecaprenyl diphosphate [cytosol] + Three linked disacharide pentapeptide murein units (uncrosslinked, middle of chain) [periplasm] | several | - | WP_017523226.1 or WP_017525718.1 or (WP_017523226.1 and WP_017523688.1) | -
Murein crosslinking transpeptidase 1A:(A2pm->D-ala) (periplasm) | Three linked disacharide pentapeptide murein units (uncrosslinked, middle of chain) -> 2 D-Alanine + Three disacharide linked murein units (pentapeptide crosslinked tetrapeptide (A2pm->D-ala) tetrapeptide corsslinked tetrapeptide (A2pm->D-ala)) (middle of chain) | periplasm | - | WP_017524754.1 or WP_017525314.1 | -
Murein D,D-carboxypeptidase (murein5px4px4p) (periplasm) | H2O + Three disacharide linked murein units (pentapeptide crosslinked tetrapeptide (A2pm->D-ala) tetrapeptide corsslinked tetrapeptide (A2pm->D-ala)) (middle of chain) -> D-Alanine + Three disacharide linked murein units (tetrapeptide crosslinked tetrapeptide (A2pm->D-ala) & tetrapeptide corsslinked tetrapeptide (A2pm->D-ala)) (middle of chain) | periplasm | 3.4.16.4 | WP_040549424.1 or WP_083851328.1 | -

Genes: WP_017523753.1, WP_017524754.1, WP_017525314.1, WP_040549424.1, WP_083851328.1, WP_017523226.1, WP_026067858.1, WP_017523688.1, WP_017525718.1

Subsystem: Murein Biosynthesis